Coenzyme metabolism > biotin biosynthesis
Selaginella moellendorffii, MapMan bin assignment (PLAZA 5.0)

Identifier: 7.6
Parent bin: Coenzyme metabolism
Child terms with annotated genes: Coenzyme metabolism > biotin biosynthesis > 7-keto-8-aminopelargonic acid (KAPA) synthase (1); Coenzyme metabolism > biotin biosynthesis > bifunctional diaminopelargonic acid (DAPA) aminotransferase and dethiobiotin synthetase (1); Coenzyme metabolism > biotin biosynthesis > biotin synthase (1); Coenzyme metabolism > biotin biosynthesis > biotin:protein ligase (1)

Coenzyme metabolism > biotin biosynthesis > 7-keto-8-aminopelargonic acid (KAPA) synthase (1):
- SMO116G0299

Coenzyme metabolism > biotin biosynthesis > bifunctional diaminopelargonic acid (DAPA) aminotransferase and dethiobiotin synthetase (1):
SMO146G0375

Coenzyme metabolism > biotin biosynthesis > biotin synthase (1):
- SMO358G0150

Coenzyme metabolism > biotin biosynthesis > biotin:protein ligase (1):
SMO356G0070
